# Enterocloster bolteae CBBP-2

Carbohydrate-active enzymes of this genome, by CAZy family (locus or protein name [GenBank protein]).
Taxonomy ID: 208479
Lineage: cellular organisms; Bacteria; Bacillati; Bacillota; Clostridia; Lachnospirales; Lachnospiraceae; Enterocloster
Glycoside Hydrolases (GH) in 64 proteins; GlycosylTransferases (GT) in 47 proteins; Polysaccharide Lyases (PL) in 2 proteins; Carbohydrate Esterases (CE) in 6 proteins; Carbohydrate-Binding Modules (CBM) in 16 proteins

GH1
  HLY09_16220 [QJU20821.1]
GH2
  HLY09_00205 [QJU17964.1]
  HLY09_16380 [QJU20849.1]
  HLY09_21110 [QJU21705.1]
GH3
  HLY09_01790 [QJU18245.1]
  HLY09_01785 [QJU18244.1]
  HLY09_10120 [QJU19736.1]
  HLY09_19775 [QJU21464.1]
  HLY09_20230 [QJU21548.1]
GH4
  HLY09_09655 [QJU19660.1]
  HLY09_06350 [QJU19050.1]
  HLY09_02020 [QJU18283.1]
  HLY09_23625 [QJU22170.1]
GH5
  HLY09_06455 [QJU19071.1]
GH13
  HLY09_10240 [QJU19758.1]
  HLY09_00870 [QJU18083.1]
  HLY09_06520 [QJU19083.1]
  HLY09_22075 (TreC) [QJU21881.1]
  HLY09_23770 [QJU22195.1]
GH18
  HLY09_27745 [QJU22910.1]
GH23
  HLY09_27975 [QJU22949.1]
  HLY09_15320 [QJU20662.1]
GH24
  HLY09_28840 [QJU23106.1]
GH25
  HLY09_10765 [QJU19847.1]
  HLY09_26520 [QJU22680.1]
  HLY09_24385 [QJU22303.1]
  HLY09_28430 [QJU23033.1]
  HLY09_25435 [QJU22483.1]
GH25+CBM50+CBM50
  HLY09_19715 [QJU21453.1]
GH28
  HLY09_26885 [QJU22750.1]
GH31
  HLY09_11745 [QJU20030.1]
  HLY09_11750 [QJU20031.1]
  HLY09_26035 [QJU22591.1]
GH32
  HLY09_09090 [QJU19550.1]
  HLY09_20000 [QJU21503.1]
GH35
  HLY09_16970 [QJU20961.1]
GH36
  HLY09_01650 [QJU18218.1]
  HLY09_00900 [QJU18089.1]
  HLY09_06515 [QJU19082.1]
  HLY09_24205 [QJU22270.1]
GH38
  HLY09_24215 [QJU22271.1]
GH43+CBM91
  HLY09_06460 [QJU19072.1]
  HLY09_14055 [QJU20451.1]
GH51
  HLY09_00225 [QJU17967.1]
GH73
  HLY09_13725 [QJU23484.1]
GH77
  HLY09_21385 (MalQ) [QJU21754.1]
  HLY09_18670 (MalQ) [QJU21270.1]
GH88
  HLY09_16790 [QJU20928.1]
  HLY09_16975 [QJU20962.1]
  HLY09_16345 [QJU23511.1]
GH105
  HLY09_08030 [QJU19354.1]
  HLY09_06385 (LarA) [QJU19057.1]
  HLY09_26860 [QJU22745.1]
GH106
  HLY09_19860 [QJU21478.1]
GH112
  HLY09_26760 (GnpA) [QJU22725.1]
GH170
  HLY09_11000 [QJU19892.1]
GH190
  HLY09_18540 [QJU21247.1]
GT1
  HLY09_11260 [QJU19941.1]
GT2
  HLY09_03755 (fragment) [QJU18588.1]
  HLY09_07295 [QJU19226.1]
  HLY09_04635 [QJU18749.1]
  HLY09_28735 [QJU23090.1]
  HLY09_19795 [QJU21468.1]
  HLY09_22055 [QJU23573.1]
  HLY09_28720 [QJU23087.1]
  HLY09_22025 [QJU21873.1]
  HLY09_28705 [QJU23085.1]
  HLY09_28970 [QJU23132.1]
  HLY09_21835 [QJU21838.1]
  HLY09_22005 [QJU21869.1]
  HLY09_22040 [QJU21876.1]
  HLY09_28715 [QJU23629.1]
  HLY09_22015 [QJU21871.1]
  HLY09_28960 [QJU23130.1]
  HLY09_18500 [QJU21240.1]
GT2+GT2
  HLY09_28965 [QJU23131.1]
GT2+GT4
  HLY09_21900 [QJU21849.1]
GT4
  HLY09_03740 [QJU18586.1]
  HLY09_00090 [QJU17945.1]
  HLY09_07935 (fragment) [QJU19337.1]
  HLY09_03750 [QJU18587.1]
  HLY09_03720 [QJU18583.1]
  HLY09_12825 [QJU20226.1]
  HLY09_12780 (fragment) [QJU20217.1]
  HLY09_12810 [QJU20223.1]
  HLY09_12805 [QJU20222.1]
  HLY09_23175 [QJU23583.1]
  HLY09_12790 [QJU20219.1]
  HLY09_12845 [QJU20230.1]
  HLY09_12820 [QJU20225.1]
  HLY09_12850 [QJU20231.1]
GT5
  HLY09_04530 (GlgA) [QJU18730.1]
GT8
  HLY09_22030 [QJU21874.1]
GT28
  HLY09_23685 [QJU22181.1]
GT35
  HLY09_08420 [QJU19430.1]
  HLY09_21395 [QJU21756.1]
GT51
  HLY09_12660 [QJU20193.1]
  HLY09_21350 [QJU21747.1]
  HLY09_23545 [QJU22158.1]
GT119
  HLY09_14205 [QJU20480.1]
  HLY09_10915 [QJU19876.1]
  HLY09_20130 [QJU21528.1]
GTnc
  HLY09_21875 [QJU21845.1]
PL12
  HLY09_16770 [QJU20925.1]
  HLY09_16350 [QJU20844.1]
CE4
  HLY09_11475 [QJU19981.1]
  HLY09_27310 [QJU22831.1]
  HLY09_02435 [QJU23357.1]
  HLY09_28435 [QJU23034.1]
  HLY09_19270 [QJU21378.1]
CE9
  HLY09_15685 (NagA) [QJU20720.1]
CBM5+GH18
  HLY09_03015 [QJU18460.1]
CBM34+GH13
  HLY09_23865 [QJU22212.1]
CBM48+GH13
  HLY09_09290 [QJU19588.1]
  HLY09_27260 (GlgB) [QJU22821.1]
  HLY09_27235 [QJU22817.1]
  HLY09_23775 (GlgB) [QJU22196.1]
CBM50
  HLY09_01355 [QJU18165.1]
  HLY09_27865 [QJU22930.1]
  HLY09_25015 [QJU22404.1]
  HLY09_22410 [QJU21944.1]
  HLY09_06125 [QJU23394.1]
CBM50+CBM50
  HLY09_06200 [QJU19025.1]
CBM50+GH18
  HLY09_08075 [QJU19362.1]